Tetrahydrofolate biosynthesis in Lachancea nothofagi CBS 11611

Class: Cofactor biosynthesis. Proteins placed by automatic annotation (unreviewed entries).

Sub-pathway: 4-aminobenzoate from chorismate
Step 1 of 2: aminodeoxychorismate synthase (EC 2.6.1.85). Genes: LANO_0A01420G (A0A1G4IN03)
  chorismate + L-glutamine = 4-amino-4-deoxychorismate + L-glutamate [RHEA:11672]

Sub-pathway: 7,8-dihydrofolate from 2-amino-4-hydroxy-6-hydroxymethyl-7,8-dihydropteridine diphosphate and 4-aminobenzoate
Step 1 of 2: dihydropteroate synthase (EC 2.5.1.15); 2-amino-4-hydroxy-6-hydroxymethyldihydropteridine diphosphokinase (EC 2.7.6.3). Genes: LANO_0G02696G (A0A1G4KFD2)
  (7,8-dihydropterin-6-yl)methyl diphosphate + 4-aminobenzoate = 7,8-dihydropteroate + diphosphate [RHEA:19949]
  6-hydroxymethyl-7,8-dihydropterin + ATP = (7,8-dihydropterin-6-yl)methyl diphosphate + AMP + H(+) [RHEA:11412]

Not placed at a step:
Other members. Genes: LANO_0H15368G (A0A1G4KMS6)
